AGORA2 Actinomyces viscosus C505: Alanine and aspartate metabolism
Organism: Actinomyces viscosus C505
9 reactions and 11 genes.

reaction | equation | compartment | EC | gene rule | PMID
ALAR: Alanine Racemase | L-alanine <=> D-alanine | cytosol | 5.1.1.1 | 562973.4.2394.peg | -
ALAALA: D-alanine--D-alanine ligase (EC 6.3.2.4) | 2 D-alanine + ATP => ADP + D-Alanyl-D-alanine + proton + hydrogenphosphate | cytosol | 6.3.2.4 | - | -
NACASPAH: N-Acetyl-L-Aspartate Amidohydrolase | N-acetyl-L-aspartate(2-) + Water => Acetate + L-aspartate | cytosol | 3.5.1.15 | g.2332.peg.2066 | -
ARGSS: Argininosuccinate Synthase | L-aspartate + ATP + L-citrulline => AMP + N(omega)-(L-Arginino)succinate + proton + Diphosphate | cytosol | 6.3.4.5 | 562973.4.8_23.peg | -
ARGSL: Argininosuccinate Lyase | N(omega)-(L-Arginino)succinate <=> L-arginine + Fumarate | cytosol | 4.3.2.1 | 562973.4.1116_25.peg or 562973.4.6_26.peg | -
ASNS1: Asparagine Synthase (Glutamine-Hydrolysing) | L-aspartate + ATP + L-glutamine + Water => AMP + L-asparagine + L-glutamate + proton + Diphosphate | cytosol | 6.3.5.4 | 562973.4.464_11.peg | -
r0127: L-Asparagine Amidohydrolase / Cyanoamino Acid Metabolism / Nitrogen Metabolism Ec:3.5.1.1 Ec:3.5.1.38 | L-asparagine + Water => L-aspartate + Ammonium | cytosol | 3.5.1.38 | 562973.4.888_15.peg | -
ASPT: L-aspartase | L-aspartate => Fumarate + Ammonium | cytosol | 4.3.1.1 | 562973.4.peg.1004 or 562973.4.peg.1006 | -
ASPTA: Aspartate Transaminase | 2-Oxoglutarate + L-aspartate <=> L-glutamate + Oxaloacetate | cytosol | 2.6.1.1 | 562973.4.1561.peg or 562973.4.2321.peg | -

Genes: 562973.4.2394.peg, 562973.4.1116_25.peg, 562973.4.6_26.peg, 562973.4.8_23.peg, 562973.4.464_11.peg, 562973.4.peg.1004, 562973.4.peg.1006, 562973.4.1561.peg, 562973.4.2321.peg, g.2332.peg.2066, 562973.4.888_15.peg